Pathway: Circadian rhythm - fly - Suncus etruscus (white-toothed pygmy shrew)
KEGG pathway setr04711
Organism: Suncus etruscus (white-toothed pygmy shrew) (Eukaryotes > Animals > Mammals > Eulipotyphla)
Derived from the reference map by orthology, which does not show that the pathway is active here.
Class: Organismal Systems > Environmental adaptation

## Interactions and regulation (reference wiring, genes placed by orthology)
- CSNK1E changes state to CSNK1E.
- CSNK1E changes state to CSNK1E.
- CSNK1E inhibits the complex of BMAL1 + CLOCK.
- The complex of BMAL1 + CLOCK induces expression of HLF.
- HLF induces expression of CLOCK and BMAL1.

## Genes
- CLOCK (126032278): circadian locomoter output cycles protein kaput isoform X1 [K02223; EC 2.3.1.48]
- BMAL1 (126018999): aryl hydrocarbon receptor nuclear translocator-like protein 1 [K02296]
- GSK3B (126026205): glycogen synthase kinase-3 beta isoform X1 [K03083; EC 2.7.11.26]
- CSNK1E (126006262): casein kinase I [K08960; EC 2.7.11.1]
- HLF (126007019): hepatic leukemia factor [K09057]
- ATXN2L (126029513): ataxin-2 [K23625]
- ATXN2 (126031056): ataxin-2 [K23625]
- 126017979: protein LSM12 [K23643]
- LSM12 (126019369): protein LSM12 [K23643]
